# Multi-process regulation > SnRK1-kinase regulatory system > SnRK1-activating protein kinase (GRIK)

Organism: Saccharum spontaneum
Source: MapMan bin assignment (PLAZA 5.0)

Genes assigned to this bin (7):
- Sspon.01G0045990-1B
- Sspon.05G0006280-4D
- Sspon.05G0006280-2P
- Sspon.05G0006280-1A
- Sspon.05G0006280-3C
- Sspon.05G0006280-2B
- Sspon.05G0006280-1P

Identifier: 27.3.2
Parent bin: Multi-process regulation > SnRK1-kinase regulatory system
